Zinc influx into cells by the SLC39 gene family

Organism: Xenopus tropicalis
Source: Reactome R-XTR-442380; GO: zinc ion transmembrane transport (GO:0071577)

Inferred computationally, by protein orthology, from the curated human pathway; names of forms and residue numbers follow that pathway's proteins.

Evidence (PubMed): 12748861, 12659941

Part of: Zinc transporters

Steps (the source gives no order):

Step 1. ZIP8 mediates zinc influx into cells
Zn2+ [extracellular region] + 2 HCO3- [extracellular region] => 2 HCO3- [cytosol] + Zn2+ [cytosol]
Catalyst: SLC39A8-like proteins [plasma membrane], zinc ion transmembrane transporter activity
Where:
  HCO3- = hydrogencarbonate
  SLC39A8-like proteins = any of slc39a8, slc39a14
Evidence (PubMed): 16638970, 18390834, 19265717
Leads on, in another pathway, to: NRAMP1 transports divalent metal ions across phagosomal membranes of macrophages (in Ion influx/efflux at host-pathogen interface); ZnT8 transports zinc into the Golgi apparatus (in Insulin processing); SLC30A8 transports Zn2+ from cytosol to secretory granule (in Insulin processing); ZnT5 transports zinc into secretory granules in pancreatic beta cells (in Insulin processing); ZnT5 transports zinc into the golgi apparatus (in Insulin processing)

Step 2. ZIP7 mediates zinc efflux from the endoplasmic reticulum
Zn2+ [endoplasmic reticulum lumen] => Zn2+ [cytosol]
Catalyst: SLC39A7 [endoplasmic reticulum membrane], zinc ion transmembrane transporter activity
Evidence (PubMed): 14525538
Leads on, in another pathway, to: NRAMP1 transports divalent metal ions across phagosomal membranes of macrophages (in Ion influx/efflux at host-pathogen interface); ZnT8 transports zinc into the Golgi apparatus (in Insulin processing); ZnT1 mediates the efflux of zinc from the cell (in Zinc efflux and compartmentalization by the SLC30 family); SLC30A8 transports Zn2+ from cytosol to secretory granule (in Insulin processing); ZnT5 transports zinc into secretory granules in pancreatic beta cells (in Insulin processing); ZnT5 transports zinc into the golgi apparatus (in Insulin processing)

Step 3. SLC39A1-4 transports Zn2+ from extracellular region to cytosol
Zn2+ [extracellular region] => Zn2+ [cytosol]
Catalyst: hZIP1-4 [plasma membrane], zinc ion transmembrane transporter activity
Where:
  hZIP1-4 = any of slc39a1, slc39a2, SLC39A3
Evidence (PubMed): 11301334, 18003899, 19755388, 12032886, 10364181, 10681536, 12068297, 10610721, 17550612
Leads on, in another pathway, to: NRAMP1 transports divalent metal ions across phagosomal membranes of macrophages (in Ion influx/efflux at host-pathogen interface); ZnT8 transports zinc into the Golgi apparatus (in Insulin processing); SLC30A8 transports Zn2+ from cytosol to secretory granule (in Insulin processing); ZnT5 transports zinc into secretory granules in pancreatic beta cells (in Insulin processing); ZnT5 transports zinc into the golgi apparatus (in Insulin processing)

Step 4. ZIP6 and ZIP14 mediate zinc influx into cells
Zn2+ [extracellular region] => Zn2+ [cytosol]
Catalyst: slc39a14 [plasma membrane], zinc ion transmembrane transporter activity
Evidence (PubMed): 15642354, 12839489
Leads on, in another pathway, to: NRAMP1 transports divalent metal ions across phagosomal membranes of macrophages (in Ion influx/efflux at host-pathogen interface); ZnT8 transports zinc into the Golgi apparatus (in Insulin processing); SLC30A8 transports Zn2+ from cytosol to secretory granule (in Insulin processing); ZnT5 transports zinc into secretory granules in pancreatic beta cells (in Insulin processing); ZnT5 transports zinc into the golgi apparatus (in Insulin processing)

Genes (6): slc39a1, slc39a14, slc39a2, slc39a3, slc39a7, slc39a8